Coenzyme A biosynthesis in Acinetobacter rongchengensis

Class: Cofactor biosynthesis. Proteins placed by automatic annotation (unreviewed entries).

Sub-pathway: CoA from (R)-pantothenate
Step 1 of 5: pantothenate kinase (EC 2.7.1.33). Genes: coaX (D7V20_08435, A0A3A8F4W1)
  (R)-pantothenate + ATP = (R)-4'-phosphopantothenate + ADP + H(+) [RHEA:16373]
Step 3 of 5: phosphopantothenoylcysteine decarboxylase (EC 4.1.1.36); phosphopantothenate--cysteine ligase (CTP) (EC 6.3.2.5). Genes: coaBC (D7V20_15125, A0A3A8EQK8)
  N-[(R)-4-phosphopantothenoyl]-L-cysteine + H(+) = (R)-4'-phosphopantetheine + CO2 [RHEA:16793]
  (R)-4'-phosphopantothenate + L-cysteine + CTP = N-[(R)-4-phosphopantothenoyl]-L-cysteine + CMP + diphosphate + H(+) [RHEA:19397]
Step 4 of 5: pantetheine-phosphate adenylyltransferase (EC 2.7.7.3). Genes: coaD (D7V20_06030, A0A3A8EW92)
  (R)-4'-phosphopantetheine + ATP + H(+) = 3'-dephospho-CoA + diphosphate [RHEA:19801]
Step 5 of 5: dephospho-CoA kinase (EC 2.7.1.24). Genes: coaE (D7V20_08845, A0A3A8ET54)
  3'-dephospho-CoA + ATP = ADP + CoA + H(+) [RHEA:18245]
